Sphingolipid metabolism - Burkholderia contaminans
KEGG pathway bcon00600
Organism: Burkholderia contaminans (Prokaryotes > Bacteria > Betaproteobacteria > Burkholderia)
Projected from a reference pathway through KEGG orthologs, so not all of it need apply to this organism.
Class: Metabolism > Lipid metabolism

## Reactions
- N-Acylsphingosine => Glucosylceramide. UDP-glucose + N-Acylsphingosine <=> UDP + Glucosylceramide (R01497, EC 2.4.1.80). Catalysed by ceramide glucosyltransferase: NL30_09785, NL30_00430.
- Gangliotriaosylceramide-II3 sulfate => Lactosylceramide sulfate. Gangliotriaosylceramide-II3 sulfate + H2O <=> Lactosylceramide sulfate + N-Acetyl-D-galactosamine (R12963, EC 3.2.1.52). Catalysed by hexosaminidase: NL30_27195.
- Globoside => alpha-D-Galactosyl-(1->4)-beta-D-galactosyl-(1->4)-beta-D-glucosyl-(1<->1)-ceramide. alpha-D-Galactosyl-(1->4)-beta-D-galactosyl-(1->4)-beta-D-glucosyl-(1<->1)-ceramide + N-Acetyl-D-galactosamine <=> Globoside + H2O (R04184, EC 3.2.1.52). Catalysed by hexosaminidase: NL30_27195.
- N-Acetyl-D-galactosaminyl-(N-acetylneuraminyl)-D-galactosyl-D-glucosylceramide => GM3. N-Acetyl-D-galactosaminyl-(N-acetylneuraminyl)-D-galactosyl-D-glucosylceramide + H2O <=> GM3 + N-Acetyl-D-galactosamine (R04586, EC 3.2.1.52). Catalysed by hexosaminidase: NL30_27195.
- GA2 => Lactosylceramide. GA2 + H2O <=> Lactosylceramide + N-Acetyl-D-galactosamine (R03492, EC 3.2.1.52). Catalysed by hexosaminidase: NL30_27195.
